Pathway: Lysine biosynthesis - Azospira restricta
KEGG pathway ares00300
Organism: Azospira restricta (Prokaryotes > Bacteria > Betaproteobacteria > Azospira)
Projected from a reference pathway through KEGG orthologs, so not all of it need apply to this organism.
Class: Metabolism > Amino acid metabolism

Lysine biosynthesis, succinyl-DAP pathway, aspartate => lysine (module M00016, complete in this genome):
1. L-Aspartate => 4-Phospho-L-aspartate. ATP + L-Aspartate <=> ADP + 4-Phospho-L-aspartate (R00480, EC 2.7.2.4). Catalysed by aspartate kinase: IWH25_10245.
2. 4-Phospho-L-aspartate => L-Aspartate 4-semialdehyde. L-Aspartate 4-semialdehyde + Orthophosphate + NADP+ <=> 4-Phospho-L-aspartate + NADPH + H+ (R02291, EC 1.2.1.11). Catalysed by aspartate-semialdehyde dehydrogenase: asd (IWH25_16795).
3. L-Aspartate 4-semialdehyde => (2S,4S)-4-Hydroxy-2,3,4,5-tetrahydrodipicolinate. L-Aspartate 4-semialdehyde + Pyruvate <=> (2S,4S)-4-Hydroxy-2,3,4,5-tetrahydrodipicolinate + H2O (R10147, EC 4.3.3.7). Catalysed by 4-hydroxy-tetrahydrodipicolinate synthase: IWH25_10205.
4. (2S,4S)-4-Hydroxy-2,3,4,5-tetrahydrodipicolinate => 2,3,4,5-Tetrahydrodipicolinate. 2,3,4,5-Tetrahydrodipicolinate + NAD+ + H2O <=> (2S,4S)-4-Hydroxy-2,3,4,5-tetrahydrodipicolinate + NADH + H+ (R04198, EC 1.17.1.8). Catalysed by 4-hydroxy-tetrahydrodipicolinate reductase: dapB (IWH25_16080). Alternatively: 2,3,4,5-Tetrahydrodipicolinate + NADP+ + H2O <=> (2S,4S)-4-Hydroxy-2,3,4,5-tetrahydrodipicolinate + NADPH + H+ (R04199, EC 1.17.1.8). Catalysed by 4-hydroxy-tetrahydrodipicolinate reductase: dapB.
5. 2,3,4,5-Tetrahydrodipicolinate => N-Succinyl-2-L-amino-6-oxoheptanedioate. Succinyl-CoA + 2,3,4,5-Tetrahydrodipicolinate + H2O <=> CoA + N-Succinyl-2-L-amino-6-oxoheptanedioate (R04365, EC 2.3.1.117). Catalysed by 2,3,4,5-tetrahydropyridine-2,6-dicarboxylate N-succinyltransferase: dapD (IWH25_12275).
6. N-Succinyl-2-L-amino-6-oxoheptanedioate <=> N-Succinyl-LL-2,6-diaminoheptanedioate. N-Succinyl-LL-2,6-diaminoheptanedioate + 2-Oxoglutarate <=> N-Succinyl-2-L-amino-6-oxoheptanedioate + L-Glutamate (R04475, EC 2.6.1.17). Catalysed by acetylornithine/N-succinyldiaminopimelate aminotransferase: IWH25_08810; N-succinyldiaminopimelate aminotransferase: IWH25_12280.
7. N-Succinyl-LL-2,6-diaminoheptanedioate => LL-2,6-Diaminoheptanedioate. N-Succinyl-LL-2,6-diaminoheptanedioate + H2O <=> Succinate + LL-2,6-Diaminoheptanedioate (R02734, EC 3.5.1.18). Catalysed by succinyl-diaminopimelate desuccinylase: dapE (IWH25_12265).
8. LL-2,6-Diaminoheptanedioate <=> meso-2,6-Diaminoheptanedioate (R02735, EC 5.1.1.7). Catalysed by diaminopimelate epimerase: dapF (IWH25_05590).
9. meso-2,6-Diaminoheptanedioate => L-Lysine. meso-2,6-Diaminoheptanedioate <=> L-Lysine + CO2 (R00451, EC 4.1.1.20). Catalysed by diaminopimelate decarboxylase: lysA (IWH25_05735).

Further reactions:
* 2-Oxoadipate <=> L-2-Aminoadipate. L-2-Aminoadipate + 2-Oxoglutarate <=> 2-Oxoadipate + L-Glutamate (R01939, EC 2.6.1.39). Catalysed by 2-aminoadipate transaminase: IWH25_07810.
* meso-2,6-Diaminoheptanedioate => UDP-N-acetylmuramoyl-L-alanyl-gamma-D-glutamyl-meso-2,6-diaminopimelate. ATP + UDP-N-acetylmuramoyl-L-alanyl-D-glutamate + meso-2,6-Diaminoheptanedioate <=> ADP + Orthophosphate + UDP-N-acetylmuramoyl-L-alanyl-gamma-D-glutamyl-meso-2,6-diaminopimelate (R02788, EC 6.3.2.13). Catalysed by UDP-N-acetylmuramoyl-L-alanyl-D-glutamate--2,6-diaminopimelate ligase: IWH25_18675.
* UDP-N-acetylmuramoyl-L-alanyl-gamma-D-glutamyl-meso-2,6-diaminopimelate => UDP-N-acetylmuramoyl-L-alanyl-D-glutamyl-6-carboxy-L-lysyl-D-alanyl-D-alanine. ATP + UDP-N-acetylmuramoyl-L-alanyl-gamma-D-glutamyl-meso-2,6-diaminopimelate + D-Alanyl-D-alanine <=> ADP + Orthophosphate + UDP-N-acetylmuramoyl-L-alanyl-D-glutamyl-6-carboxy-L-lysyl-D-alanyl-D-alanine (R04617, EC 6.3.2.10). Catalysed by UDP-N-acetylmuramoyl-tripeptide--D-alanyl-D-alanine ligase: murF (IWH25_18670).
* L-Homoserine <=> L-Aspartate 4-semialdehyde. L-Homoserine + NAD+ <=> L-Aspartate 4-semialdehyde + NADH + H+ (R01773, EC 1.1.1.3). Catalysed by homoserine dehydrogenase: IWH25_10300.
* L-Homoserine <=> L-Aspartate 4-semialdehyde. L-Homoserine + NADP+ <=> L-Aspartate 4-semialdehyde + NADPH + H+ (R01775, EC 1.1.1.3). Catalysed by homoserine dehydrogenase: IWH25_10300.

Modules complete in this genome:
* Lysine biosynthesis, succinyl-DAP pathway, aspartate => lysine (M00016)
